EMBL GEMs Hydrogenophaga taeniospiralis NBRC 102512: Central Metabolism
Organism: Hydrogenophaga taeniospiralis NBRC 102512
3 reactions and 6 genes.
The model file names no subsystems; reactions are grouped by the subsystem or pathway that their identifiers have in BiGG, VMH, KEGG or MetaCyc, so a group may be only a fragment of its pathway.

1. Glycerol-3-phosphate dehydrogenase (FAD) (G3PD), EC 1.1.99.5
   Flavin adenine dinucleotide oxidized + Glycerol 3-phosphate => Dihydroxyacetone phosphate + Flavin adenine dinucleotide reduced  (cytosol)
   Genes: WP_068171246.1 or WP_068174932.1

2. Inositol 2-dehydrogenase (INS2D), EC 1.1.1.18
   Myo-Inositol + Nicotinamide adenine dinucleotide => H+ + Nicotinamide adenine dinucleotide - reduced + 2-Inosose  (cytosol)
   Genes: WP_068167870.1 or WP_068174165.1

3. 3-oxoacid CoA-transferase (Succinyl-CoA: acetoacetate) (OCOAT1), EC 2.8.3.5
   Acetoacetate + Succinyl-CoA => Acetoacetyl-CoA + Succinate  (cytosol)
   Genes: WP_068166907.1 or (WP_068166907.1 and WP_068166908.1)

Genes: WP_068171246.1, WP_068174932.1, WP_068167870.1, WP_068174165.1, WP_068166907.1, WP_068166908.1